Kctd6
Organism: Mus musculus (translated from human by orthology)
Evidence: text mining, prediction, high-throughput screens or automatic expansion of pathway diagrams; not curated as such by hand
Identifier: Q8BNL5
Protein name: BTB/POZ domain-containing protein KCTD6

Text-mined or predicted regulation:
Transcription factors without a cited paper, each regulates transcription of Kctd6: Cebpa, Ctcf, E2f4, Esr1, Fos, Foxa1, Gata3, Hnf4a, Stat1, Tal1, Tfap2c, Znf263 [PAZAR, DoRothEA confidence D]